Protoheme biosynthesis in Vibrio sagamiensis NBRC 104589

Class: Porphyrin-containing compound metabolism. Proteins placed by automatic annotation (unreviewed entries).

Sub-pathway: protoheme from protoporphyrin-IX
Step 1 of 1: protoporphyrin ferrochelatase (EC 4.98.1.1); coproporphyrin ferrochelatase (EC 4.99.1.9). Genes: hemH (VSA01S_08320, A0A511QBQ0)
  heme b + 2 H(+) = protoporphyrin IX + Fe(2+) [RHEA:22584]
  Fe-coproporphyrin III + 2 H(+) = coproporphyrin III + Fe(2+) [RHEA:49572]

Not placed at a step:
Other members. Genes: VSA01S_30140 (A0A511QKA6)
